MapMan bin: Coenzyme metabolism > molybdenum cofactor biosynthesis > molybdopterin biosynthesis > sulphurylase (CNX5)
Species: Carpinus fangiana
Database: MapMan bin assignment (PLAZA 5.0)
Identifier: 7.1.2.1
Parent bin: Coenzyme metabolism > molybdenum cofactor biosynthesis > molybdopterin biosynthesis

Genes assigned to this bin (2):
- Cfa026714
- Cfa020293
